Pathway: Streptomycin biosynthesis - Methanospirillum purgamenti
KEGG pathway mrtj00521
Organism: Methanospirillum purgamenti (Prokaryotes > Archaea > Methanobacteriota > Methanospirillum)
The steps and any description are KEGG's general ones. This genome's genes are matched to them by orthology.
Class: Metabolism > Biosynthesis of other secondary metabolites

dTDP-L-Rha biosynthesis, Glc-1P => dTDP-L-Rha (module M00793, complete in this genome)
Step 1: D-Glucose 1-phosphate => dTDP-glucose. dTTP + D-Glucose 1-phosphate <=> Diphosphate + dTDP-glucose (R02328, EC 2.7.7.24). Catalysed by glucose-1-phosphate thymidylyltransferase: rfbA (KHC33_01540), KHC33_02675; UDP-N-acetylglucosamine diphosphorylase / glucose-1-phosphate thymidylyltransferase / UDP-N-acetylgalactosamine diphosphorylase / glucosamine-1-phosphate N-acetyltransferase / galactosamine-1-phosphate N-acetyltransferase: KHC33_02680.
Step 2: dTDP-glucose => dTDP-4-oxo-6-deoxy-D-glucose. dTDP-glucose <=> dTDP-4-oxo-6-deoxy-D-glucose + H2O (R06513, EC 4.2.1.46). Catalysed by dTDP-glucose 4,6-dehydratase: rfbB (KHC33_01555).
Step 3: dTDP-4-oxo-6-deoxy-D-glucose <=> dTDP-4-dehydro-beta-L-rhamnose (R06514, EC 5.1.3.13). Catalysed by dTDP-4-dehydrorhamnose 3,5-epimerase: KHC33_01000, rfbC (KHC33_01545).
Step 4: dTDP-4-dehydro-beta-L-rhamnose => dTDP-L-rhamnose. dTDP-L-rhamnose + NADP+ <=> dTDP-4-dehydro-beta-L-rhamnose + NADPH + H+ (R02777, EC 1.1.1.133). Catalysed by dTDP-4-dehydrorhamnose reductase: rfbD (KHC33_01550).

Further reactions
  D-Glucose 1-phosphate <=> D-Glucose 6-phosphate (R08639, EC 5.4.2.2). Catalysed by phosphomannomutase / phosphoglucomutase: glmM (KHC33_08080).
  1D-myo-Inositol 3-phosphate => myo-Inositol. 1D-myo-Inositol 3-phosphate + H2O <=> myo-Inositol + Orthophosphate (R01187, EC 3.1.3.25). Catalysed by myo-inositol-1(or 4)-monophosphatase: KHC33_09195.
  D-Glucose => D-Glucose 6-phosphate. ATP + D-Glucose <=> ADP + D-Glucose 6-phosphate (R00299, EC 2.7.1.2). Catalysed by glucokinase: KHC33_02930.

Modules complete in this genome
  dTDP-L-Rha biosynthesis, Glc-1P => dTDP-L-Rha (M00793)
